Target: Lamc3
Organism: Rattus norvegicus (translated from human by orthology)
Identifier: A0A0G2K023

Regulation collected from pathway and interaction resources:
1. Signalling regulators without a cited paper, each activates Lamc3: Casp3, Casp7, Egf, Egfr, Prkca [Wang]
2. Zfp263 regulates transcription of Lamc3 [ENCODE-proximal, PAZAR, ReMap, DoRothEA confidence B; PMID 19887448]